MapMan bin: RNA biosynthesis > RNA polymerase II-dependent transcription > transcription co-activation > MEDIATOR complex > middle module > component MED31
Species: Oropetium thomaeum
Database: MapMan bin assignment (PLAZA 5.0)
Identifier: 15.3.4.4.2.6
Parent bin: RNA biosynthesis > RNA polymerase II-dependent transcription > transcription co-activation > MEDIATOR complex > middle module

Genes assigned to this bin (1):
- Ot_Chr1_g20063
